UMP biosynthesis via de novo pathway in Strix nigrolineata

Class: Pyrimidine metabolism. Proteins placed by automatic annotation (unreviewed entries).

Sub-pathway: orotate from (S)-dihydroorotate (quinone route)
Step 1 of 1: dihydroorotate dehydrogenase (quinone) (EC 1.3.5.2). Genes: Dhodh (CICNIG_R08372, A0A7K8V7E8)
  (S)-dihydroorotate + a quinone = orotate + a quinol [RHEA:30187]

Sub-pathway: UMP from orotate
Step 2 of 2: orotidine-5'-phosphate decarboxylase (EC 4.1.1.23); orotate phosphoribosyltransferase (EC 2.4.2.10). Genes: Umps (CICNIG_R06926, A0A7K8VJJ7)
  orotidine 5'-phosphate + H(+) = UMP + CO2 [RHEA:11596]
  orotidine 5'-phosphate + diphosphate = orotate + 5-phospho-alpha-D-ribose 1-diphosphate [RHEA:10380]
